Glutathione metabolism - Thermovirga lienii
KEGG pathway tli00480
Organism: Thermovirga lienii (Prokaryotes > Bacteria > Synergistota > Thermovirga)
The steps and any description are KEGG's general ones. This genome's genes are matched to them by orthology.
Class: Metabolism > Metabolism of other amino acids

Reactions
- 5-Oxoproline => L-Glutamate. ATP + 5-Oxoproline + 2 H2O <=> ADP + Orthophosphate + L-Glutamate (R00251, EC 3.5.2.9). Catalysed by 5-oxoprolinase (ATP-hydrolysing) subunit A: Tlie_0278.
- Glutathione => Cys-Gly + L-Glutamate. Glutathione + H2O <=> Cys-Gly + L-Glutamate (R00494, EC 3.4.19.13). Catalysed by gamma-glutamyltranspeptidase / glutathione hydrolase: Tlie_1762.
- Cys-Gly => Glycine + L-Cysteine. Cys-Gly + H2O <=> L-Cysteine + Glycine (R00899, EC 3.4.11.1). Catalysed by leucyl aminopeptidase: Tlie_0506.
- Glutathione + L-Amino acid => (5-L-Glutamyl)-L-amino acid + Cys-Gly. Glutathione + L-Amino acid <=> Cys-Gly + (5-L-Glutamyl)-L-amino acid (R01262, EC 2.3.2.2). Catalysed by gamma-glutamyltranspeptidase / glutathione hydrolase: Tlie_1762.
- R-S-Glutathione => R-S-Cysteinylglycine + L-Glutamate. R-S-Glutathione + H2O <=> R-S-Cysteinylglycine + L-Glutamate (R03916, EC 2.3.2.2). Catalysed by gamma-glutamyltranspeptidase / glutathione hydrolase: Tlie_1762.
- R-S-Cysteinylglycine => S-Substituted L-cysteine + Glycine. R-S-Cysteinylglycine + H2O <=> S-Substituted L-cysteine + Glycine (R04951, EC 3.4.11.1). Catalysed by leucyl aminopeptidase: Tlie_0506.
- NADP+ => NADPH. Isocitrate + NADP+ <=> 2-Oxoglutarate + CO2 + NADPH + H+ (R00267, EC 1.1.1.42). Catalysed by isocitrate dehydrogenase: Tlie_1678.
- Putrescine => Spermidine. S-Adenosylmethioninamine + Putrescine <=> 5'-Methylthioadenosine + Spermidine (R01920, EC 2.5.1.16). Catalysed by spermidine synthase: Tlie_1045.
- Cadaverine => Aminopropylcadaverine. S-Adenosylmethioninamine + Cadaverine <=> 5'-Methylthioadenosine + Aminopropylcadaverine (R08359, EC 2.5.1.16). Catalysed by spermidine synthase: Tlie_1045.
